Teichoic acid biosynthesis - Nocardia seriolae
KEGG pathway nsr00552
Organism: Nocardia seriolae (Prokaryotes > Bacteria > Actinomycetota > Nocardia)
Genes are placed on KEGG's reference pathway by orthology. The organism may not use every step.
Class: Metabolism > Glycan biosynthesis and metabolism

Teichoic acids (TAs) are a class of cell surface glycopolymers found in the cell wall of Gram-positive bacteria. They are anionic polymers consisting of glycerol phosphate (GroP) or ribitol phosphate (RboP) repeat units linked by phosphodiester bonds. There are two types of teichoic acids: wall teichoic acid (WTA), which is attached to peptidoglycan by a disaccharide linkage unit, and lipoteichoic acid (LTA), which is attached to the plasma membrane by the Glc-DAG anchor. The repat units of both WTA and LTA may further be modified by glycosyl residues and/or D-alanine esters, generating structural variations.

Reactions:
* di-trans,poly-cis-Undecaprenyl diphosphate => di-trans,poly-cis-Undecaprenyl phosphate. di-trans,poly-cis-Undecaprenyl diphosphate + H2O <=> di-trans,poly-cis-Undecaprenyl phosphate + Orthophosphate (R05627, EC 3.6.1.27). Catalysed by undecaprenyl-diphosphatase: NS506_04744, bacA (NS506_01552).
* UDP-N-acetyl-D-glucosamine + di-trans,poly-cis-Undecaprenyl phosphate => N-Acetyl-alpha-D-glucosaminyl-diphospho-ditrans,octacis-undecaprenol. UDP-N-acetyl-D-glucosamine + di-trans,poly-cis-Undecaprenyl phosphate <=> N-Acetyl-alpha-D-glucosaminyl-diphospho-ditrans,octacis-undecaprenol + UMP (R12859, EC 2.7.8.33). Catalysed by UDP-GlcNAc:undecaprenyl-phosphate/decaprenyl-phosphate GlcNAc-1-phosphate transferase: wecA (NS506_07204).

Compounds on the reference map, across all species:
UDP-N-acetyl-alpha-D-glucosamine; Choline; D-Alanine; CDP-choline; Phosphatidylglycerol; CDP-glycerol; Choline phosphate; 1,2-Diacyl-sn-glycerol; CDP-ribitol; di-trans,poly-cis-Undecaprenyl diphosphate; UDP-2-acetamido-4-dehydro-2,6-dideoxyglucose; di-trans,poly-cis-Undecaprenyl phosphate; N-Acetyl-beta-D-mannosaminyl-(1->4)-N-acetyl-alpha-D-glucosaminyl-diphospho-ditrans,octacis-undecaprenol; UDP-D-glucose; UDP-D-galactose; UDP-N-acetyl-D-glucosamine; UDP-N-acetyl-D-galactosamine; UDP-N-acetyl-D-mannosamine; beta-GlcNAc-P-undecaprenol; N-Acetyl-alpha-D-glucosaminyl-diphospho-ditrans,octacis-undecaprenol; 4-O-[(2R)-1-Glycerophospho]-N-acetyl-beta-D-mannosaminyl-(1->4)-N-acetyl-alpha-D-glucosaminyl-diphospho-ditrans,octacis-undecaprenol; PolyGroP-WTA; alpha-Glycosylated WTA; Und-PP-GlcNAc-ManNAc-GroP-RboP; PolyRboP-WTA; beta-Glycosylated WTA; (Ala)1 (Glc)1 (GlcNAc)1 (Gro)1 (ManNAc)1 (Rib-ol)2 (*)1 (P)3 (PP-Und)1; (GlcNAc)1 (Gro)2 (ManNAc)1 (P)2 (PP-Und)1; (GlcNAc)1 (Gro)2 (ManNAc)1 (Rib-ol)1 (*)1 (P)3 (PP-Und)1; alpha-O-GlcNAcylated WTA; (Ala)1 (GlcNAc)2 (Gro)2 (ManNAc)1 (Rib-ol)1 (*)1 (P)3 (PP-Und)1; beta-O-GlcNAcylated WTA; (Ala)1 (GlcNAc)2 (Gro)2 (ManNAc)1 (Rib-ol)1 (*)1 (P)3 (PP-Und)1; (GlcNAc)2 (Gro)2 (ManNAc)1 (Rib-ol)1 (*)1 (P)3 (PP-Und)1; (Ala)1 (GlcNAc)2 (Gro)2 (ManNAc)1 (Rib-ol)1 (*)1 (P)3 (PP-Und)1; (Ala)1 (Glc)1 (GlcNAc)1 (Gro)2 (ManNAc)1 (*)1 (P)2 (PP-Und)1; beta-Glc-DAG; Glc2-DAG; GroP-Glc2DAG; Polyglycerolphosphate lipoteichoic acid; (DAG)1 (Glc)2 (GlcNAc)1 (Gro)2 (*)1 (P)2; (Ala)1 (DAG)1 (Glc)2 (GlcNAc)1 (Gro)2 (*)1 (P)2; alpha-Glc-DAG; GalGlc-DAG; GroP-Gal-Glc-DAG; Polyglycerolphosphate lipoteichoic acid; Und-P-Gal; (DAG)1 (Gal)2 (Glc)1 (Gro)2 (*)1 (P)2; (Ala)1 (DAG)1 (Gal)2 (Glc)1 (Gro)2 (*)1 (P)2; UDP-AATGal; (FucNAc4N)1 (PP-Und)1; (FucNAc4N)1 (Glc)1 (PP-Und)1; (FucNAc4N)1 (Glc)1 (Rib-ol)1 (P)1 (PP-Und)1; (FucNAc4N)1 (GalNAc)1 (Glc)1 (Rib-ol)1 (P)1 (PP-Und)1; (FucNAc4N)1 (GalNAc)2 (Glc)1 (Rib-ol)1 (P)1 (PP-Und)1; (Cho)1 (FucNAc4N)1 (GalNAc)2 (Glc)1 (Rib-ol)1 (P)2 (PP-Und)1; (Cho)2 (FucNAc4N)1 (GalNAc)2 (Glc)1 (Rib-ol)1 (P)3 (PP-Und)1; (Cho)4 (FucNAc4N)2 (GalNAc)4 (Glc)2 (Rib-ol)2 (*)1 (P)6 (PP-Und)1; (Cho)4 (DAG)1 (FucNAc4N)2 (GalNAc)4 (Glc)3 (Rib-ol)2 (*)1 (P)6

Related pathways:
* Glycerolipid metabolism; Terpenoid backbone biosynthesis
